Tetrahydrobiopterin metabolism in Clostridium sp 7 2 43FAA
Subsystem of AGORA2 Clostridium sp 7 2 43FAA, a genome-scale metabolic model of Clostridium sp 7 2 43FAA, version 2.01. It holds 3 reactions and 2 genes.

reaction | equation | compartment | EC | gene rule | PMID
DHPR: 6, 7-Dihydropteridine Reductase | 6,7-dihydrobiopterin + H+ + NADH => NAD+ + 5,6,7,8-tetrahydrobiopterin | cytosol | 1.5.1.34 | 457396.3.peg.1274 | -
GTPCI: GTP Cyclohydrolase I | GTP + H2O => 7,8-dihydroneopterin 3-triphosphate(4-) + Formate + H+ | cytosol | 3.5.4.16 | 457396.3.757_1.peg | -
r0398: NADPH:6, 7-Dihydropteridine Oxidoreductase Ec:1.5.1.34 | 6,7-dihydrobiopterin + H+ + NADPH => NADP+ + 5,6,7,8-tetrahydrobiopterin | cytosol | - | 457396.3.peg.1274 | -